Complex: Predicted complex PRSS1-PRSS2-PRSS3
Organism: Homo sapiens
Complex Portal accession: CPX-22959

Components:
- PRSS1 (Serine protease 1, UniProt P07477)
- PRSS2 (Trypsin-2, UniProt P07478)
- PRSS3 (Trypsin-3, UniProt P35030)

hu.MAP: huMAP3_15150.1
Evidence: machine learning method evidence used in automatic assertion (ECO:0008004)